Organism: Brevibacterium siliguriense. Proteins placed by automatic annotation (unreviewed entries).

Sub-pathway: D-glyceraldehyde 3-phosphate and glycerone phosphate from D-glucose
Step 2 of 4: glucose-6-phosphate isomerase (EC 5.3.1.9). Genes: pgi (SAMN04489752_2210, A0A1H1U1N7)
  alpha-D-glucose 6-phosphate = beta-D-fructose 6-phosphate [RHEA:11816]
Step 3 of 4: 6-phosphofructokinase (EC 2.7.1.11). Genes: pfkA (SAMN04489752_3044, A0A1H1WP23)
  beta-D-fructose 6-phosphate + ATP = beta-D-fructose 1,6-bisphosphate + ADP + H(+) [RHEA:16109]
Step 4 of 4: fructose-bisphosphate aldolase (EC 4.1.2.13). Genes: SAMN04489752_0823 (A0A1H1NUQ9)
  beta-D-fructose 1,6-bisphosphate = D-glyceraldehyde 3-phosphate + dihydroxyacetone phosphate [RHEA:14729]

Sub-pathway: D-glyceraldehyde 3-phosphate from glycerone phosphate
Step 1 of 1: triose-phosphate isomerase (EC 5.3.1.1). Genes: tpiA (SAMN04489752_2208, A0A1H1U148)
  D-glyceraldehyde 3-phosphate = dihydroxyacetone phosphate [RHEA:18585]

Sub-pathway: pyruvate from D-glyceraldehyde 3-phosphate
Step 2 of 5: phosphoglycerate kinase (EC 2.7.2.3). Genes: pgk (SAMN04489752_2207, A0A1H1U1D9)
  (2R)-3-phosphoglycerate + ATP = (2R)-3-phospho-glyceroyl phosphate + ADP [RHEA:14801]
Step 3 of 5: phosphoglycerate mutase (2,3-diphosphoglycerate-dependent) (EC 5.4.2.11); phosphoglycerate mutase (2,3-diphosphoglycerate-independent) (EC 5.4.2.12). Genes: gpmA (SAMN04489752_1052, A0A1H1PQG0)
  (2R)-2-phosphoglycerate = (2R)-3-phosphoglycerate [RHEA:15901]
Step 4 of 5: phosphopyruvate hydratase (EC 4.2.1.11). Genes: eno (SAMN04489752_2944, A0A1H1WG30)
  (2R)-2-phosphoglycerate = phosphoenolpyruvate + H2O [RHEA:10164]
Step 5 of 5: pyruvate kinase (EC 2.7.1.40). Genes: SAMN04489752_2184 (A0A1H1TZ12)
  pyruvate + ATP = phosphoenolpyruvate + ADP + H(+) [RHEA:18157]

Pathway: glycolysis (carbohydrate degradation) in Brevibacterium siliguriense.
